Organism: Deinococcus soli (ex Cha et al. 2016). Proteins placed by automatic annotation (unreviewed entries).

Sub-pathway: D-alanine from L-alanine
Step 1 of 1: alanine racemase (EC 5.1.1.1). Genes: alr (SY84_02460, A0A0F7JJ73)
  L-alanine = D-alanine [RHEA:20249]

Pathway: D-alanine biosynthesis (amino-acid biosynthesis) in Deinococcus soli (ex Cha et al. 2016).
